Valine, leucine and isoleucine degradation in Paenibacillus beijingensis DSM 24997
Subsystem of EMBL GEMs Paenibacillus beijingensis DSM 24997, a genome-scale metabolic model of Paenibacillus beijingensis DSM 24997. It holds 4 reactions and 4 genes.
The model file names no subsystems; reactions are grouped by the subsystem or pathway that their identifiers have in BiGG, VMH, KEGG or MetaCyc, so a group may be only a fragment of its pathway.

1. 3-hydroxyacyl-CoA dehydratase (3-hydroxyisobutyryl-CoA) (mitochondria), EC 4.2.1.17
   H2O + 2-Methylprop-2-enoyl-CoA -> (S)-3-Hydroxyisobutyryl-CoA  (cytosol)

2. 2-oxoisovalerate dehydrogenase (acylating; 4-methyl-2-oxopentaoate), EC 1.2.1.25
   4-Methyl-2-oxopentanoate + CoA + NAD+ -> CO2 + NADH + Isovaleryl-CoA  (cytosol)
   Genes: WP_045672662.1 and WP_045672663.1 and WP_045672664.1 and WP_045672665.1

3. 2-oxoisovalerate dehydrogenase (acylating; 3-methyl-2-oxobutanoate), EC 1.2.1.25
   3-Methyl-2-oxobutanoate + CoA + NAD+ -> CO2 + NADH + Isobutyryl-CoA  (cytosol)
   Genes: WP_045672662.1 and WP_045672663.1 and WP_045672664.1 and WP_045672665.1

4. 2-oxoisovalerate dehydrogenase (acylating; 3-methyl-2-oxopentanoate), EC 1.2.1.25
   (S)-3-Methyl-2-oxopentanoate + CoA + NAD+ -> CO2 + NADH + 2-Methylbutanoyl-CoA  (cytosol)
   Genes: WP_045672662.1 and WP_045672663.1 and WP_045672664.1 and WP_045672665.1